O-Antigen repeat unit biosynthesis - Propioniciclava sp. MC1595
KEGG pathway brt00542
Organism: Propioniciclava sp. MC1595 (Prokaryotes > Bacteria > Actinomycetota > Propioniciclava)
Derived from the reference map by orthology, which does not show that the pathway is active here.
Class: Metabolism > Glycan biosynthesis and metabolism

O-antigen is a repetitive glycan polymer synthesized as the most variable part in the lipopolysaccharide (LPS) biosynthesis (map00541). Structural diversity of O-antigen repeat units results from genetic diversity as summarized here for completely sequenced Escherichia coli genomes, many of which are for pathogenic strains.

Genes:
J4N02_09150: undecaprenyl/decaprenyl-phosphate alpha-N-acetylglucosaminyl 1-phosphate transferase [K02851; EC 2.7.8.33, 2.7.8.35]
